Pyrimidine salvage in Lacipirellula parvula PX69

Genome GCF_009177095.1 (Planctomycetota); 7 of 11 orthologous groups present.

- Cdd, Cytidine deaminase (COG0295; EC 3.5.4.5): PLANPX_RS08645 (WP_152098345.1, 132 aa)
- SsnA, Cytosine deaminase (COG0402; EC 3.5.4.1): PLANPX_RS13500 (WP_152099238.1, 392 aa), PLANPX_RS17575 (WP_152099990.1, 471 aa)
- Upp, Uracil phosphoribosyltransferase (COG0035; EC 2.4.2.9): PLANPX_RS08630 (WP_152098342.1, 234 aa)
- DeoA, Thymidine phosphorylase (COG0213; EC 2.4.2.4): PLANPX_RS08665 (WP_152098349.1, 427 aa)
- NrdB, Ribonucleotide reductase beta subunit (COG0208; EC 1.17.4.1): PLANPX_RS02745 (WP_152097243.1, 354 aa)
- NrdA, Ribonucleotide reductase alpha subunit (COG0209; EC 1.17.4.1): PLANPX_RS02750 (WP_152097244.1, 937 aa), PLANPX_RS25470 (WP_152101441.1, 1039 aa)
- URH1, Pyrimidine-specific ribonucleoside hydrolase (COG1957; EC 3.2.2.8): PLANPX_RS20430 (WP_152100517.1, 309 aa)
Not found in this genome: PyrR (COG2065), Udk (COG0572), Tdk (COG1435), Udp (COG2820)
